A KEGG organism pathway
Organism: Entamoeba dispar (Eukaryotes > Protists > Amoebozoa > Entamoeba)
The steps and any description are KEGG's general ones. This genome's genes are matched to them by orthology.

Interactions and regulation (reference wiring, genes placed by orthology)
Key: -> activation, -| inhibition, => induced expression, =| repressed expression, --- binding, -+- dissociation, ..> indirect effect, -/- lost interaction, ... state change.
EDI_265210 [RAPTOR] --- EDI_281140 [MTOR]
EDI_281140 [MTOR] --- EDI_011670 [MLST8]/EDI_274040 [MLST8]
the complex of EDI_265210 [RAPTOR] + EDI_281140 [MTOR] + EDI_011670 [MLST8]/EDI_274040 [MLST8] -> EDI_026490 [IGBP1]
EDI_026490 [IGBP1] -> EDI_227630 [PPP2C]
EDI_092540 [PIK3C3]/EDI_288620 [PIK3C3] -> 1-Phosphatidyl-D-myo-inositol (phosphorylation)
EDI_252730 [ATG16L1] --- EDI_248400 [ATG5]
the complex of EDI_252730 [ATG16L1] + EDI_248400 [ATG5] -> EDI_011760 [GABARAP]/EDI_308990 [GABARAP] (indirect effect)
the complex of EDI_252730 [ATG16L1] + EDI_248400 [ATG5] -> EDI_289640 [ATG3]
EDI_289640 [ATG3] -> EDI_011760 [GABARAP]/EDI_308990 [GABARAP]
EDI_281600 [ATG4]/EDI_025110 [ATG4]/EDI_119180 [ATG4] -> EDI_011760 [GABARAP]/EDI_308990 [GABARAP]
EDI_281600 [ATG4]/EDI_025110 [ATG4]/EDI_119180 [ATG4] -| the complex of EDI_011760 [GABARAP]/EDI_308990 [GABARAP] + Phosphatidylethanolamine
EDI_128990 [ATG7] -> EDI_011760 [GABARAP]/EDI_308990 [GABARAP]

Genes
EDI_265210: hypothetical protein [K07204]
EDI_281140: FKBP12-rapamycin complex-associated protein [K07203; EC 2.7.11.1]
EDI_011670: WD repeat-containing protein pop3 [K08266]
EDI_274040: WD repeat-containing protein pop3 [K08266]
EDI_026490: hypothetical protein [K17606]
EDI_227630: serine/threonine protein phosphatase 2A catalytic subunit alpha isoform [K04382; EC 3.1.3.16]
EDI_139440: hypothetical protein [K17907]
EDI_206840: hypothetical protein [K08334]
EDI_092540: phosphatidylinositol 3-kinase class [K00914; EC 2.7.1.137]
EDI_288620: phosphatidylinositol 3-kinase catalytic subunit gamma [K00914; EC 2.7.1.137]
EDI_028610: hypothetical protein [K08333; EC 2.7.11.1]
EDI_248400: hypothetical protein [K08339]
EDI_252730: protein tipD [K17890]
EDI_128990: autophagy protein [K08337]
EDI_289640: hypothetical protein [K08343]
EDI_011760: hypothetical protein [K08341]
EDI_308990: hypothetical protein [K08341]
EDI_281600: hypothetical protein [K08342; EC 3.4.22.-]
EDI_025110: cysteine protease atg4 [K08342; EC 3.4.22.-]
EDI_119180: hypothetical protein [K08342; EC 3.4.22.-]

Name of this pathway: Autophagy - other - Entamoeba dispar
KEGG pathway edi04136
Class: Cellular Processes > Transport and catabolism
